# Fatty acid degradation - Eucalyptus grandis (rose gum)
KEGG pathway egr00071
Organism: Eucalyptus grandis (rose gum) (Eukaryotes > Plants > Eudicots > Myrtle family)
Genes are placed on KEGG's reference pathway by orthology. The organism may not use every step.
Class: Metabolism > Lipid metabolism

[beta-Oxidation (module M00087, complete in this genome)]
Step 1: Palmitoyl-CoA => trans-Hexadec-2-enoyl-CoA. Palmitoyl-CoA + FAD <=> trans-Hexadec-2-enoyl-CoA + FADH2 (R01279, EC 1.3.3.6, 1.3.8.7). Catalysed by acyl-CoA oxidase: 104415809, 104421636, 104424967, 104443669, 120287912; acyl-CoA dehydrogenase: 104428294.
Step 2: trans-Hexadec-2-enoyl-CoA <=> (S)-3-Hydroxyhexadecanoyl-CoA. (S)-3-Hydroxyhexadecanoyl-CoA <=> trans-Hexadec-2-enoyl-CoA + H2O (R04738, EC 4.2.1.17). Catalysed by enoyl-CoA hydratase: 104452421; enoyl-CoA hydratase/3-hydroxyacyl-CoA dehydrogenase: 104415161, 104428598, 104436741, 104439158, 120286185.
Step 3: (S)-3-Hydroxyhexadecanoyl-CoA <=> 3-Oxopalmitoyl-CoA. (S)-3-Hydroxyhexadecanoyl-CoA + NAD+ <=> 3-Oxopalmitoyl-CoA + NADH + H+ (R04737, EC 1.1.1.211, 1.1.1.35). Catalysed by enoyl-CoA hydratase/3-hydroxyacyl-CoA dehydrogenase: 104415161, 104428598, 104436741, 104439158, 120286185.
Step 4: 3-Oxopalmitoyl-CoA <=> Tetradecanoyl-CoA + Acetyl-CoA. Tetradecanoyl-CoA + Acetyl-CoA <=> CoA + 3-Oxopalmitoyl-CoA (R03991, EC 2.3.1.16). Catalysed by acetyl-CoA acyltransferase 1: 104426874, 104456056.
Step 5: Tetradecanoyl-CoA => trans-Tetradec-2-enoyl-CoA. Tetradecanoyl-CoA + FAD <=> trans-Tetradec-2-enoyl-CoA + FADH2 (R03990, EC 1.3.3.6, 1.3.8.7). Catalysed by acyl-CoA oxidase: 104415809, 104421636, 104424967, 104443669, 120287912; acyl-CoA dehydrogenase: 104428294.
Step 6: trans-Tetradec-2-enoyl-CoA <=> (S)-3-Hydroxytetradecanoyl-CoA. (S)-3-Hydroxytetradecanoyl-CoA <=> trans-Tetradec-2-enoyl-CoA + H2O (R04740, EC 4.2.1.17). Catalysed by enoyl-CoA hydratase: 104452421; enoyl-CoA hydratase/3-hydroxyacyl-CoA dehydrogenase: 104415161, 104428598, 104436741, 104439158, 120286185.
Step 7: (S)-3-Hydroxytetradecanoyl-CoA <=> 3-Oxotetradecanoyl-CoA. (S)-3-Hydroxytetradecanoyl-CoA + NAD+ <=> 3-Oxotetradecanoyl-CoA + NADH (R04739, EC 1.1.1.211, 1.1.1.35). Catalysed by enoyl-CoA hydratase/3-hydroxyacyl-CoA dehydrogenase: 104415161, 104428598, 104436741, 104439158, 120286185.
Step 8: 3-Oxotetradecanoyl-CoA <=> Lauroyl-CoA + Acetyl-CoA. Lauroyl-CoA + Acetyl-CoA <=> CoA + 3-Oxotetradecanoyl-CoA (R03858, EC 2.3.1.16). Catalysed by acetyl-CoA acyltransferase 1: 104426874, 104456056.
Step 9: Lauroyl-CoA => 2-trans-Dodecenoyl-CoA. Lauroyl-CoA + FAD <=> 2-trans-Dodecenoyl-CoA + FADH2 (R03857, EC 1.3.3.6, 1.3.8.7). Catalysed by acyl-CoA oxidase: 104415809, 104421636, 104424967, 104443669, 120287912; acyl-CoA dehydrogenase: 104428294.
Step 10: 2-trans-Dodecenoyl-CoA <=> (S)-3-Hydroxydodecanoyl-CoA. (S)-3-Hydroxydodecanoyl-CoA <=> 2-trans-Dodecenoyl-CoA + H2O (R04170, EC 4.2.1.17). Catalysed by enoyl-CoA hydratase: 104452421; enoyl-CoA hydratase/3-hydroxyacyl-CoA dehydrogenase: 104415161, 104428598, 104436741, 104439158, 120286185.
Step 11: (S)-3-Hydroxydodecanoyl-CoA <=> 3-Oxododecanoyl-CoA. (S)-3-Hydroxydodecanoyl-CoA + NAD+ <=> 3-Oxododecanoyl-CoA + NADH + H+ (R04741, EC 1.1.1.211, 1.1.1.35). Catalysed by enoyl-CoA hydratase/3-hydroxyacyl-CoA dehydrogenase: 104415161, 104428598, 104436741, 104439158, 120286185.
Step 12: 3-Oxododecanoyl-CoA <=> Decanoyl-CoA + Acetyl-CoA. Decanoyl-CoA + Acetyl-CoA <=> CoA + 3-Oxododecanoyl-CoA (R04742, EC 2.3.1.16). Catalysed by acetyl-CoA acyltransferase 1: 104426874, 104456056.
Step 13: Decanoyl-CoA => trans-Dec-2-enoyl-CoA. Decanoyl-CoA + FAD <=> trans-Dec-2-enoyl-CoA + FADH2 (R04754, EC 1.3.3.6, 1.3.8.7). Catalysed by acyl-CoA oxidase: 104415809, 104421636, 104424967, 104443669, 120287912; acyl-CoA dehydrogenase: 104428294.
Step 14: trans-Dec-2-enoyl-CoA <=> (S)-Hydroxydecanoyl-CoA. (S)-Hydroxydecanoyl-CoA <=> trans-Dec-2-enoyl-CoA + H2O (R04744, EC 4.2.1.17). Catalysed by enoyl-CoA hydratase: 104452421; enoyl-CoA hydratase/3-hydroxyacyl-CoA dehydrogenase: 104415161, 104428598, 104436741, 104439158, 120286185.
Step 15: (S)-Hydroxydecanoyl-CoA <=> 3-Oxodecanoyl-CoA. (S)-Hydroxydecanoyl-CoA + NAD+ <=> 3-Oxodecanoyl-CoA + NADH + H+ (R04743, EC 1.1.1.211, 1.1.1.35). Catalysed by enoyl-CoA hydratase/3-hydroxyacyl-CoA dehydrogenase: 104415161, 104428598, 104436741, 104439158, 120286185.
Step 16: 3-Oxodecanoyl-CoA <=> Octanoyl-CoA + Acetyl-CoA. Octanoyl-CoA + Acetyl-CoA <=> CoA + 3-Oxodecanoyl-CoA (R03778, EC 2.3.1.16). Catalysed by acetyl-CoA acyltransferase 1: 104426874, 104456056.
Step 17: Octanoyl-CoA => trans-Oct-2-enoyl-CoA. Octanoyl-CoA + FAD <=> trans-Oct-2-enoyl-CoA + FADH2 (R03777, EC 1.3.3.6, 1.3.8.7). Catalysed by acyl-CoA oxidase: 104415809, 104421636, 104424967, 104443669, 120287912; acyl-CoA dehydrogenase: 104428294.
Step 18: trans-Oct-2-enoyl-CoA <=> (S)-3-Hydroxyoctanoyl-CoA. (S)-3-Hydroxyoctanoyl-CoA <=> trans-Oct-2-enoyl-CoA + H2O (R04746, EC 4.2.1.17). Catalysed by enoyl-CoA hydratase: 104452421; enoyl-CoA hydratase/3-hydroxyacyl-CoA dehydrogenase: 104415161, 104428598, 104436741, 104439158, 120286185.
Step 19: (S)-3-Hydroxyoctanoyl-CoA <=> 3-Oxooctanoyl-CoA. (S)-3-Hydroxyoctanoyl-CoA + NAD+ <=> 3-Oxooctanoyl-CoA + NADH + H+ (R04745, EC 1.1.1.211, 1.1.1.35). Catalysed by enoyl-CoA hydratase/3-hydroxyacyl-CoA dehydrogenase: 104415161, 104428598, 104436741, 104439158, 120286185.
Step 20: 3-Oxooctanoyl-CoA <=> Hexanoyl-CoA + Acetyl-CoA. Hexanoyl-CoA + Acetyl-CoA <=> CoA + 3-Oxooctanoyl-CoA (R04747, EC 2.3.1.16). Catalysed by acetyl-CoA acyltransferase 1: 104426874, 104456056.
Step 21: Hexanoyl-CoA => trans-Hex-2-enoyl-CoA. Hexanoyl-CoA + FAD <=> trans-Hex-2-enoyl-CoA + FADH2 (R04751, EC 1.3.3.6, 1.3.8.7). Catalysed by acyl-CoA oxidase: 104415809, 104421636, 104424967, 104443669, 120287912; acyl-CoA dehydrogenase: 104428294.
Step 22: trans-Hex-2-enoyl-CoA <=> (S)-Hydroxyhexanoyl-CoA. (S)-Hydroxyhexanoyl-CoA <=> trans-Hex-2-enoyl-CoA + H2O (R04749, EC 4.2.1.17). Catalysed by enoyl-CoA hydratase: 104452421; enoyl-CoA hydratase/3-hydroxyacyl-CoA dehydrogenase: 104415161, 104428598, 104436741, 104439158, 120286185.
Step 23: (S)-Hydroxyhexanoyl-CoA <=> 3-Oxohexanoyl-CoA. (S)-Hydroxyhexanoyl-CoA + NAD+ <=> 3-Oxohexanoyl-CoA + NADH + H+ (R04748, EC 1.1.1.211, 1.1.1.35). Catalysed by enoyl-CoA hydratase/3-hydroxyacyl-CoA dehydrogenase: 104415161, 104428598, 104436741, 104439158, 120286185.
Step 24: 3-Oxohexanoyl-CoA <=> Butanoyl-CoA + Acetyl-CoA. Acetyl-CoA + Butanoyl-CoA <=> CoA + 3-Oxohexanoyl-CoA (R01177, EC 2.3.1.16, 2.3.1.9). Catalysed by acetyl-CoA C-acetyltransferase: 104428137, 104456583; acetyl-CoA acyltransferase 1: 104426874, 104456056.
Step 25: Butanoyl-CoA => Crotonoyl-CoA. Butanoyl-CoA + FAD <=> FADH2 + Crotonoyl-CoA (R01175, EC 1.3.3.6, 1.3.8.7). Catalysed by acyl-CoA oxidase: 104415809, 104421636, 104424967, 104443669, 120287912; acyl-CoA dehydrogenase: 104428294.
Step 26: Crotonoyl-CoA <=> (S)-3-Hydroxybutanoyl-CoA. (S)-3-Hydroxybutanoyl-CoA <=> Crotonoyl-CoA + H2O (R03026, EC 4.2.1.17). Catalysed by enoyl-CoA hydratase: 104452421; enoyl-CoA hydratase/3-hydroxyacyl-CoA dehydrogenase: 104415161, 104428598, 104436741, 104439158, 120286185.
Step 27: (S)-3-Hydroxybutanoyl-CoA <=> Acetoacetyl-CoA. (S)-3-Hydroxybutanoyl-CoA + NAD+ <=> Acetoacetyl-CoA + NADH + H+ (R01975, EC 1.1.1.35). Catalysed by enoyl-CoA hydratase/3-hydroxyacyl-CoA dehydrogenase: 104415161, 104428598, 104436741, 104439158, 120286185.
Step 28: Acetoacetyl-CoA <=> Acetyl-CoA. 2 Acetyl-CoA <=> CoA + Acetoacetyl-CoA (R00238, EC 2.3.1.16, 2.3.1.9). Catalysed by acetyl-CoA C-acetyltransferase: 104428137, 104456583; acetyl-CoA acyltransferase 1: 104426874, 104456056.

[Further reactions]
* Hexadecanoic acid <=> Palmitoyl-CoA. ATP + Hexadecanoic acid + CoA <=> AMP + Palmitoyl-CoA + Diphosphate (R01280, EC 6.2.1.3). Catalysed by long-chain-fatty-acid---CoA ligase: 104414262, 104415559, 104417699, 104425207, 104441657, 104450940, 104451635, 104452660, 104456625, 104456627.
* cis,cis-3,6-Dodecadienoyl-CoA <=> trans,cis-Lauro-2,6-dienoyl-CoA (R04756, EC 5.3.3.8). Catalysed by Delta3-Delta2-enoyl-CoA isomerase: 104420919, 104420920, 104423310, 104456115.
* Primary alcohol <=> Aldehyde. Primary alcohol + NAD+ <=> Aldehyde + NADH + H+ (R00623, EC 1.1.1.1). Catalysed by alcohol dehydrogenase: 104425885, 104425887, 104444115, 104444116; S-(hydroxymethyl)glutathione dehydrogenase / alcohol dehydrogenase: 104416169, 104416186, 104424264, 104424265, 104424850, 104424851, 104424852, 104425209, 104448899; alcohol dehydrogenase class-P: 104415880, 104415881, 104415882, 104418138, 104425885, 104425887, 104426870, 104444115, 104444116, 104449633, 108955342, 120286863.
* Aldehyde <=> Fatty acid. Aldehyde + NAD+ + H2O <=> Fatty acid + NADH + H+ (R00631, EC 1.2.1.3). Catalysed by aldehyde dehydrogenase (NAD+): 104415232, 104415976, 104418507, 104419280, 104419281, 104419683, 104421521, 104423292, 104426277, 104433549, 104433835, 104433837, 104433839, 104450515, 120290781; aldehyde dehydrogenase family 7 member A1: 104450978.
* Fatty acid => omega-Hydroxy fatty acid. Fatty acid + Oxygen + [Reduced NADPH---hemoprotein reductase] <=> omega-Hydroxy fatty acid + [Oxidized NADPH---hemoprotein reductase] + H2O (R01348, EC 1.14.14.80). Catalysed by long-chain fatty acid omega-monooxygenase: 104422403, 104432660; long-chain fatty acid omega-monooxygenase: 104433440.

[Compounds on the reference map, across all species]
CoA; Acetyl-CoA; Aldehyde; Butanoyl-CoA; Palmitoyl-CoA; Fatty acid; Primary alcohol; Acyl-carrier protein; Hexadecanoic acid; Acetoacetyl-CoA; Reduced rubredoxin; Oxidized rubredoxin; Glutarate; Hexadecanal; Glutaryl-CoA; Long-chain fatty acid; 1-Hexadecanol; Crotonoyl-CoA; (S)-3-Hydroxybutanoyl-CoA; Alkane; Lauroyl-CoA; Octanoyl-CoA; Tetradecanoyl-CoA; L-Palmitoylcarnitine; 2-trans-Dodecenoyl-CoA; omega-Hydroxy fatty acid; (R)-3-Hydroxybutanoyl-CoA; alpha-Hydroxy fatty acid; (S)-3-Hydroxyhexadecanoyl-CoA; 3-Oxopalmitoyl-CoA; (S)-3-Hydroxytetradecanoyl-CoA; 3-Oxotetradecanoyl-CoA; (S)-3-Hydroxydodecanoyl-CoA; 3-Oxododecanoyl-CoA; (S)-Hydroxydecanoyl-CoA; 3-Oxodecanoyl-CoA; (S)-3-Hydroxyoctanoyl-CoA; 3-Oxooctanoyl-CoA; (S)-Hydroxyhexanoyl-CoA; 3-Oxohexanoyl-CoA; Hexanoyl-CoA; trans-Hex-2-enoyl-CoA; trans-Hexadec-2-enoyl-CoA; trans-Tetradec-2-enoyl-CoA; Decanoyl-CoA; trans-Dec-2-enoyl-CoA; trans-Oct-2-enoyl-CoA; trans,cis-Lauro-2,6-dienoyl-CoA; cis,cis-3,6-Dodecadienoyl-CoA; Long-chain acyl-[acyl-carrier protein]

[Modules complete in this genome]
* beta-Oxidation, acyl-CoA synthesis (M00086)
* beta-Oxidation (M00087)

[Related pathways]
* Citrate cycle (TCA cycle); Fatty acid biosynthesis; Fatty acid elongation; Glycerolipid metabolism; Glyoxylate and dicarboxylate metabolism; Butanoate metabolism
